MapMan bin: Solute transport > primary active transport > ABC superfamily > ABC2 family > subfamily ABCA transporter
Species: Zea mays
Database: MapMan bin assignment (PLAZA 5.0)
Identifier: 24.1.3.2.1
Parent bin: Solute transport > primary active transport > ABC superfamily > ABC2 family

Genes assigned to this bin (7):
LOC100273600, LOC103627118, LOC103627122, LOC103629799, LOC103632635, LOC103653413, Zm00001eb205350
